A KEGG organism pathway
Organism: Algoriphagus halophilus (Prokaryotes > Bacteria > Bacteroidota > Algoriphagus)
Genes are placed on KEGG's reference pathway by orthology. The organism may not use every step.
Only part of this genome's gene assignments is listed here.

Reactions:
  Nitrite => Ammonia. Ammonia + 3 NAD+ + 2 H2O <=> Nitrite + 3 NADH + 3 H+ (R00787, EC 1.7.1.15). Catalysed by nitrite reductase (NADH) small subunit: nirD (V8V91_15695).
  L-Glutamate <=> Ammonia. L-Glutamate + NADP+ + H2O <=> 2-Oxoglutarate + Ammonia + NADPH + H+ (R00248, EC 1.4.1.13). Catalysed by glutamate synthase (NADPH) large chain: gltB (V8V91_15510).
  L-Glutamine => L-Glutamate. 2 L-Glutamate + NADP+ <=> L-Glutamine + 2-Oxoglutarate + NADPH + H+ (R00114, EC 1.4.1.13). Catalysed by glutamate synthase (NADPH) large chain: gltB.
  Nitrile => Ammonia. Nitrile + 2 H2O <=> Carboxylate + Ammonia (R00540, EC 3.5.5.1). Catalysed by nitrilase: V8V91_09575.

The pathway described above: Nitrogen metabolism - Algoriphagus halophilus
KEGG pathway ahap00910
Class: Metabolism > Energy metabolism
